MapMan bin: Lipid metabolism > fatty acid biosynthesis > fatty acid desaturation > electron supply > cytochrome electron shuttle hemoprotein (Cyt-b5)
Species: Brassica rapa
Database: MapMan bin assignment (PLAZA 5.0)
Identifier: 5.1.7.1.2
Parent bin: Lipid metabolism > fatty acid biosynthesis > fatty acid desaturation > electron supply

Genes assigned to this bin (12):
BraA09t39481Z, BraA04t18911Z, BraA03t10804Z, BraA09t36098Z, BraA03t11088Z, BraA05t20229Z, BraA06t26805Z, BraA02t06164Z, BraA04t18029Z, BraA05t19113Z, BraA03t10802Z, BraA10t43192Z
